UDP-N-acetyl-alpha-D-glucosamine biosynthesis in Luteibacter yeojuensis

Class: Nucleotide-sugar biosynthesis. Proteins placed by automatic annotation (unreviewed entries).

Sub-pathway: UDP-N-acetyl-alpha-D-glucosamine from N-acetyl-alpha-D-glucosamine 1-phosphate
Step 1 of 1: UDP-N-acetylglucosamine diphosphorylase (EC 2.7.7.23); glucosamine-1-phosphate N-acetyltransferase (EC 2.3.1.157). Genes: glmU (VI08_08440, A0A0F3KYW7), glmU (HBF32_12540, A0A7X5QVX5)
  N-acetyl-alpha-D-glucosamine 1-phosphate + UTP + H(+) = UDP-N-acetyl-alpha-D-glucosamine + diphosphate [RHEA:13509]
  alpha-D-glucosamine 1-phosphate + acetyl-CoA = N-acetyl-alpha-D-glucosamine 1-phosphate + CoA + H(+) [RHEA:13725]
